One subsystem of EMBL GEMs Thioclava dalianensis DLFJ1 1, a genome-scale metabolic model of Thioclava dalianensis DLFJ1 1: 11 reactions and 9 genes.
The model file names no subsystems; reactions are grouped by the subsystem or pathway that their identifiers have in BiGG, VMH, KEGG or MetaCyc, so a group may be only a fragment of its pathway.

reaction | equation | compartment | EC | gene rule | PMID
Glycolaldehyde dehydrogenase | Glycolaldehyde + H2O + NAD+ → Glycolate + 2 H+ + NADH | cytosol | 1.2.1.21 | WP_038061932.1 or WP_081856222.1 or WP_081856302.1 | -
2-amino-4-hydroxy-6-hydroxymethyldihydropteridine diphosphokinase | ATP + 2 Amino 4 hydroxy 6 hydroxymethyl 7 8 dihydropteridine → AMP + H+ + 2 Amino 4 hydroxy 6 hydroxymethyl 7 8 dihydropteridine diphosphate | cytosol | - | WP_038064402.1 | -
Dihydropteroate synthase | 4-Aminobenzoate + 2 Amino 4 hydroxy 6 hydroxymethyl 7 8 dihydropteridine diphosphate → Dihydropteroate + Diphosphate | cytosol | 2.5.1.15 | WP_038063439.1 or WP_038064402.1 | -
Methylenetetrahydrofolate dehydrogenase (NADP) | 5,10-Methylenetetrahydrofolate + NADP+ ⇌ 5,10-Methenyltetrahydrofolate + NADPH | cytosol | 1.5.1.5 | WP_038068988.1 | -
Methenyltetrahydrofolate cyclohydrolase | H2O + 5,10-Methenyltetrahydrofolate ⇌ 10-Formyltetrahydrofolate + H+ | cytosol | 3.5.4.9 | WP_038068988.1 | -
Formyltetrahydrofolate deformylase | 10-Formyltetrahydrofolate + H2O → Formate + H+ + 5,6,7,8-Tetrahydrofolate | cytosol | 3.5.1.10 | WP_038063971.1 | -
Tetrahydrofolate aminomethyltransferase | H2O + 5,10-Methenyltetrahydrofolate → 5-Formyltetrahydrofolate + H+ | cytosol | 2.1.2.10 | - | -
5-Formyltetrahydrofolate | 5-Formyltetrahydrofolate + L-Glutamate + H+ → 5,6,7,8-Tetrahydrofolate + N-Formyl-L-glutamate | cytosol | 2.1.2.5 | - | -
Methylenetetrahydrofolate dehydrogenase  NAD | 5,10-Methylenetetrahydrofolate + NAD+ → 5,10-Methenyltetrahydrofolate + NADH | cytosol | 1.5.1.15 | WP_081856334.1 | -
5,10-methylenetetrahydrofolate reductase (NADH) | 2 H+ + 5,10-Methylenetetrahydrofolate + NADH → 5-Methyltetrahydrofolate + NAD+ | cytosol | 1.5.1.20 | WP_038066361.1 | -
5,10-methylenetetrahydrofolate reductase (NADH) | H+ + 5,10-Methylenetetrahydrofolate + NADH → 5-Methyltetrahydrofolate + NAD+ | cytosol | 1.5.1.20 | WP_038066361.1 | -

Genes: WP_038063439.1, WP_038064402.1, WP_038063971.1, WP_038061932.1, WP_081856222.1, WP_081856302.1, WP_038068988.1, WP_081856334.1, WP_038066361.1

Subsystem: Folate Metabolism